Protein export - Epinephelus fuscoguttatus (brown-marbled grouper)
KEGG pathway efo03060
Organism: Epinephelus fuscoguttatus (brown-marbled grouper) (Eukaryotes > Animals > Fishes > other Teleostei)
Genes are placed on KEGG's reference pathway by orthology. The organism may not use every step.
Class: Genetic Information Processing > Folding, sorting and degradation

[Genes]
- get3 (125886427): arsenite/tail-anchored protein-transporting ATPase [K01551; EC 7.3.2.7, 7.3.-.-]
- srp14 (125901347): signal recognition particle subunit SRP14 [K03104]
- srp19 (125890649): signal recognition particle subunit SRP19 [K03105]
- srp54 (125901219): signal recognition particle subunit SRP54 [K03106; EC 3.6.5.4]
- srp68 (125884819): signal recognition particle subunit SRP68 [K03107]
- srp72 (125894180): signal recognition particle subunit SRP72 [K03108]
- srp9 (125897501): signal recognition particle subunit SRP9 [K03109]
- oxa1l (125883446): YidC/Oxa1 family membrane protein insertase [K03217]
- sec61g (125881704): protein transport protein SEC61 subunit gamma and related proteins [K07342]
- sec61b (125893577): protein transport protein SEC61 subunit beta [K09481]
- hspa5 (125906151): endoplasmic reticulum chaperone BiP [K09490; EC 5.6.1.10]
- sec63 (125897214): translocation protein SEC63 [K09540]
- immp1l (125903136): mitochondrial inner membrane protease subunit 1 [K09647; EC 3.4.21.-]
- immp2l (125888085): mitochondrial inner membrane protease subunit 2 [K09648; EC 3.4.21.-]
- 125891093: protein transport protein SEC61 subunit alpha [K10956]
- sec61a1a (125893279): protein transport protein SEC61 subunit alpha [K10956]
- srprb (125888963): signal recognition particle receptor subunit beta [K12272]
- sec62 (125902173): translocation protein SEC62 [K12275]
- spcs1 (125891546): signal peptidase complex subunit 1 [K12946; EC 3.4.-.-]
- spcs2 (125889557): signal peptidase complex subunit 2 [K12947; EC 3.4.-.-]
- spcs3 (125885188): signal peptidase complex subunit 3 [K12948; EC 3.4.-.-]
- sec11a (125904381): signal peptidase I [K13280; EC 3.4.21.89]
- srpra (125888604): signal recognition particle receptor subunit alpha [K13431]
- sgta (125896000): small glutamine-rich tetratricopeptide repeat-containing protein alpha [K16365]
- get1 (125889392): tail-anchored protein insertion receptor [K22384]
- get4 (125880417): Golgi to ER traffic protein 4 [K23387]
- ubl4a (125890619): ubiquitin-like protein 4 [K23388]
- bag6 (125892687): large proline-rich protein BAG6 [K23390]
- bag6l (125904535): large proline-rich protein BAG6 [K23390]
- tmem208 (125880720): SRP-independent targeting protein 2 [K27164]
